A KEGG organism pathway
Organism: Rhizobium indicum (Prokaryotes > Bacteria > Alphaproteobacteria > Rhizobium)
Derived from the reference map by orthology, which does not show that the pathway is active here.

## Reaction sequence 1 (genes listed for only part of it)
1. Malonyl-[acyl-carrier protein] => Malonyl-[acp] methyl ester. Reaction R09543. No gene is listed for this step.
2. Malonyl-[acp] methyl ester => 3-Ketoglutaryl-[acp] methyl ester. Malonyl-[acp] methyl ester + Malonyl-[acyl-carrier protein] <=> 3-Ketoglutaryl-[acp] methyl ester + CO2 + Acyl-carrier protein (R10115, EC 2.3.1.179, 2.3.1.41). Catalysed by 3-oxoacyl-[acyl-carrier-protein] synthase I: fabB (FFM53_012710); 3-oxoacyl-[acyl-carrier-protein] synthase II: fabF (FFM53_001545), fabF (FFM53_005205), FFM53_023930, FFM53_023935.
3. 3-Ketoglutaryl-[acp] methyl ester => 3-Hydroxyglutaryl-[acp] methyl ester. 3-Ketoglutaryl-[acp] methyl ester + NADPH + H+ <=> 3-Hydroxyglutaryl-[acp] methyl ester + NADP+ (R10116, EC 1.1.1.100). Catalysed by 3-oxoacyl-[acyl-carrier protein] reductase: fabG (FFM53_005215), FFM53_005755, FFM53_007385, FFM53_010820, FFM53_015025, FFM53_017070, FFM53_017745, FFM53_018115, FFM53_025870, FFM53_027475, FFM53_028255, FFM53_028260, FFM53_029685, FFM53_031765, FFM53_034090.
4. 3-Hydroxyglutaryl-[acp] methyl ester => Enoylglutaryl-[acp] methyl ester. 3-Hydroxyglutaryl-[acp] methyl ester <=> Enoylglutaryl-[acp] methyl ester + H2O (R10117, EC 4.2.1.59). Catalysed by 3-hydroxyacyl-[acyl-carrier-protein] dehydratase: fabZ (FFM53_002360), FFM53_006145, FFM53_023925.
5. Enoylglutaryl-[acp] methyl ester => Glutaryl-[acp] methyl ester. Enoylglutaryl-[acp] methyl ester + NADPH + H+ <=> Glutaryl-[acp] methyl ester + NADP+ (R10118, EC 1.3.1.10). Catalysed by enoyl-[acyl-carrier protein] reductase I: fabI (FFM53_008165), fabI (FFM53_012705).
6. Glutaryl-[acp] methyl ester => 3-Ketopimeloyl-[acp] methyl ester. Glutaryl-[acp] methyl ester + Malonyl-[acyl-carrier protein] <=> 3-Ketopimeloyl-[acp] methyl ester + CO2 + Acyl-carrier protein (R10119, EC 2.3.1.179, 2.3.1.41). Catalysed by 3-oxoacyl-[acyl-carrier-protein] synthase I: fabB; 3-oxoacyl-[acyl-carrier-protein] synthase II: fabF, FFM53_023930, FFM53_023935.
7. 3-Ketopimeloyl-[acp] methyl ester => 3-Hydroxypimeloyl-[acp] methyl ester. 3-Ketopimeloyl-[acp] methyl ester + NADPH + H+ <=> 3-Hydroxypimeloyl-[acp] methyl ester + NADP+ (R10120, EC 1.1.1.100). Catalysed by 3-oxoacyl-[acyl-carrier protein] reductase: fabG, FFM53_005755, FFM53_007385, FFM53_010820, FFM53_015025, FFM53_017070, FFM53_017745, FFM53_018115, FFM53_025870, FFM53_027475, FFM53_028255, FFM53_028260, FFM53_029685, FFM53_031765, FFM53_034090.
8. 3-Hydroxypimeloyl-[acp] methyl ester => Enoylpimeloyl-[acp] methyl ester. 3-Hydroxypimeloyl-[acp] methyl ester <=> Enoylpimeloyl-[acp] methyl ester + H2O (R10121, EC 4.2.1.59). Catalysed by 3-hydroxyacyl-[acyl-carrier-protein] dehydratase: fabZ, FFM53_006145, FFM53_023925.
9. Enoylpimeloyl-[acp] methyl ester => Pimeloyl-[acyl-carrier protein] methyl ester. Enoylpimeloyl-[acp] methyl ester + NADPH + H+ <=> Pimeloyl-[acyl-carrier protein] methyl ester + NADP+ (R10122, EC 1.3.1.10). Catalysed by enoyl-[acyl-carrier protein] reductase I: fabI.
10. Pimeloyl-[acyl-carrier protein] methyl ester => Pimeloyl-[acyl-carrier protein]. Reaction R09725. No gene is listed for this step.

## Further reactions
  Pimeloyl-[acyl-carrier protein] => 8-Amino-7-oxononanoate. Pimeloyl-[acyl-carrier protein] + L-Alanine <=> 8-Amino-7-oxononanoate + Acyl-carrier protein + CO2 (R10124, EC 2.3.1.47). Catalysed by 8-amino-7-oxononanoate synthase: FFM53_027800.
  Pimeloyl-CoA => 8-Amino-7-oxononanoate. Pimeloyl-CoA + L-Alanine <=> 8-Amino-7-oxononanoate + CoA + CO2 (R03210, EC 2.3.1.47). Catalysed by 8-amino-7-oxononanoate synthase: FFM53_027800.
  Biotin => Biotinyl-5'-AMP. ATP + Biotin <=> Diphosphate + Biotinyl-5'-AMP (R01074, EC 6.3.4.15). Catalysed by BirA family transcriptional regulator, biotin operon repressor / biotin---[acetyl-CoA-carboxylase] ligase: FFM53_004355.
  Biotinyl-5'-AMP => Holo-[carboxylase]. Biotinyl-5'-AMP + Apo-[carboxylase] <=> AMP + Holo-[carboxylase] (R05145, EC 6.3.4.15). Catalysed by BirA family transcriptional regulator, biotin operon repressor / biotin---[acetyl-CoA-carboxylase] ligase: FFM53_004355.

The pathway described above: Biotin metabolism - Rhizobium indicum
KEGG pathway rii00780
Class: Metabolism > Metabolism of cofactors and vitamins
